Pathway: Cyanoamino acid metabolism - Campylobacter bilis
KEGG pathway cbii00460
Organism: Campylobacter bilis (Prokaryotes > Bacteria > Campylobacterota > Campylobacter)
The steps and any description are KEGG's general ones. This genome's genes are matched to them by orthology.
Class: Metabolism > Metabolism of other amino acids

[Reactions]
  L-Asparagine => L-Aspartate. L-Asparagine + H2O <=> L-Aspartate + Ammonia (R00485, EC 3.5.1.1). Catalysed by L-asparaginase: ACEN41_07670.
  Glycine <=> L-Serine. 5,10-Methylenetetrahydrofolate + Glycine + H2O <=> Tetrahydrofolate + L-Serine (R00945, EC 2.1.2.1). Catalysed by glycine hydroxymethyltransferase: ACEN41_01515.

[Compounds on the reference map, across all species]
Ammonia; Glycine; L-Aspartate; L-Serine; L-Phenylalanine; L-Tyrosine; L-Cysteine; L-Asparagine; L-Valine; Glutamate; L-Isoleucine; Formamide; Mandelonitrile; Prunasin; Hydrogen cyanide; Alanine; Linamarin; 3-Cyano-L-alanine; Acetone cyanohydrin; N-Hydroxy-L-tyrosine; (E)-2-Methylpropanal oxime; (S)-4-Hydroxymandelonitrile; (E)-4-Hydroxyphenylacetaldoxime; Dhurrin; 3-Aminopropiononitrile; gamma-Glutamyl-beta-cyanoalanine; alpha-Aminopropiononitrile; gamma-Amino-gamma-cyanobutanoate; gamma-Glutamyl-beta-aminopropiononitrile; Amygdalin; Lotaustralin; N,N-Dihydroxy-L-tyrosine; Phenylacetonitrile; (Z)-Phenylacetaldehyde oxime; (2R)-2-Hydroxy-2-methylbutanenitrile; (E)-2-Methylbutanal oxime; N-Hydroxy-L-phenylalanine; (E)-Phenylacetaldoxime; N,N-Dihydroxy-L-phenylalanine; N-Hydroxy-L-isoleucine; N,N-Dihydroxy-L-isoleucine; (Z)-2-Methylbutanal oxime; N-Hydroxy-L-valine; N,N-Dihydroxy-L-valine; (Z)-2-Methylpropanal oxime

[Related pathways]
  Alanine, aspartate and glutamate metabolism; Glycine, serine and threonine metabolism; Cysteine and methionine metabolism; Valine, leucine and isoleucine biosynthesis; Tyrosine metabolism; Phenylalanine metabolism; Selenocompound metabolism; D-Amino acid metabolism; Glutathione metabolism; Nitrogen metabolism
